L-methionine biosynthesis via de novo pathway in Phaeovibrio sulfidiphilus

Class: Amino-acid biosynthesis. Proteins placed by automatic annotation (unreviewed entries).

Sub-pathway: L-homoserine from L-aspartate
Step 1 of 3: aspartate kinase (EC 2.7.2.4). Genes: IHV25_04720 (A0A8J7CDE6)
  L-aspartate + ATP = 4-phospho-L-aspartate + ADP [RHEA:23776]
Step 2 of 3: aspartate-semialdehyde dehydrogenase (EC 1.2.1.11). Genes: asd (IHV25_10005, A0A8J6Z1C6)
  L-aspartate 4-semialdehyde + phosphate + NADP(+) = 4-phospho-L-aspartate + NADPH + H(+) [RHEA:24284]

Sub-pathway: L-methionine from L-homocysteine (MetH route)
Step 1 of 1: methionine synthase (EC 2.1.1.13). Genes: metH (IHV25_05840, A0A8J6YM54)
  (6S)-5-methyl-5,6,7,8-tetrahydrofolate + L-homocysteine = (6S)-5,6,7,8-tetrahydrofolate + L-methionine [RHEA:11172]

Sub-pathway: O-acetyl-L-homoserine from L-homoserine
Step 1 of 1: homoserine O-acetyltransferase (EC 2.3.1.31). Genes: metXA (IHV25_07860, A0A8J7CWJ3)
  L-homoserine + acetyl-CoA = O-acetyl-L-homoserine + CoA [RHEA:13701]

Not placed at a step:
Other members. Genes: IHV25_08210 (A0A8J6YPF1)
